L-isoleucine biosynthesis in Desulfosporosinus lacus DSM 15449

Class: Amino-acid biosynthesis. Proteins placed by automatic annotation (unreviewed entries).

Sub-pathway: 2-oxobutanoate from L-threonine
Step 1 of 1: threonine ammonia-lyase (EC 4.3.1.19). Genes: SAMN02746098_05339 (A0A1M6HEN6)
  L-threonine = 2-oxobutanoate + NH4(+) [RHEA:22108]

Sub-pathway: 2-oxobutanoate from pyruvate
Step 1 of 3: (R)-citramalate synthase (EC 2.3.3.21). Genes: SAMN02746098_00817 (A0A1M5SD04)
  pyruvate + acetyl-CoA + H2O = (3R)-citramalate + CoA + H(+) [RHEA:19045]

Sub-pathway: L-isoleucine from 2-oxobutanoate
Step 1 of 4: acetolactate synthase (EC 2.2.1.6). Genes: SAMN02746098_01224 (A0A1M5V6R9), SAMN02746098_03396 (A0A1M5ZM43), SAMN02746098_03395 (A0A1M5ZM89), SAMN02746098_04217 (A0A1M6BRP3), SAMN02746098_04218 (A0A1M6BRS8), SAMN02746098_05223 (A0A1M6GU64)
  2 pyruvate + H(+) = (2S)-2-acetolactate + CO2 [RHEA:25249]
Step 2 of 4: ketol-acid reductoisomerase (NADP(+)) (EC 1.1.1.86); ketol-acid reductoisomerase [NAD(P)(+)] (EC 1.1.1.383). Genes: ilvC (SAMN02746098_04219, A0A1M6BRY2)
  (2R)-2,3-dihydroxy-3-methylbutanoate + NADP(+) = (2S)-2-acetolactate + NADPH + H(+) [RHEA:22068]
  (2R,3R)-2,3-dihydroxy-3-methylpentanoate + NADP(+) = (S)-2-ethyl-2-hydroxy-3-oxobutanoate + NADPH + H(+) [RHEA:13493]
Step 3 of 4: dihydroxy-acid dehydratase (EC 4.2.1.9). Genes: SAMN02746098_03427 (A0A1M5ZMS1)
  (2R)-2,3-dihydroxy-3-methylbutanoate = 3-methyl-2-oxobutanoate + H2O [RHEA:24809]
Step 3 of 4: dihydroxy-acid dehydratase (EC 4.2.1.9). Genes: ilvD (SAMN02746098_04201, A0A1M6BPP2)
  (2R,3R)-2,3-dihydroxy-3-methylpentanoate = (S)-3-methyl-2-oxopentanoate + H2O [RHEA:27694]
  (2R)-2,3-dihydroxy-3-methylbutanoate = 3-methyl-2-oxobutanoate + H2O [RHEA:24809]
Step 4 of 4: branched-chain-amino-acid transaminase (EC 2.6.1.42). Genes: ilvE (SAMN02746098_04216, A0A1M6BRE8)
  L-isoleucine + 2-oxoglutarate = (S)-3-methyl-2-oxopentanoate + L-glutamate [RHEA:24801]
  L-leucine + 2-oxoglutarate = 4-methyl-2-oxopentanoate + L-glutamate [RHEA:18321]
  L-valine + 2-oxoglutarate = 3-methyl-2-oxobutanoate + L-glutamate [RHEA:24813]
Step 4 of 4: branched-chain-amino-acid transaminase (EC 2.6.1.42). Genes: SAMN02746098_05058 (A0A1M6G2Y8)
  L-valine + 2-oxoglutarate = 3-methyl-2-oxobutanoate + L-glutamate [RHEA:24813]
  L-isoleucine + 2-oxoglutarate = (S)-3-methyl-2-oxopentanoate + L-glutamate [RHEA:24801]
  L-leucine + 2-oxoglutarate = 4-methyl-2-oxopentanoate + L-glutamate [RHEA:18321]
